EMBL GEMs Nocardioides psychrotolerans CGMCC 1 11156, a genome-scale metabolic model of Nocardioides psychrotolerans CGMCC 1 11156: subsystems with one or two reactions
The model file names no subsystems; reactions are grouped by the subsystem or pathway that their identifiers have in BiGG, VMH, KEGG or MetaCyc, so a group may be only a fragment of its pathway.

Benzoate degradation
1. 3-oxoadipyl-CoA thiolase (3OXCOAT), EC 2.3.1.174
   CoA + 3-Oxoadipyl-CoA => Acetyl-CoA + Succinyl-CoA  (cytosol)
   Genes: WP_091110090.1 or WP_091112055.1 or WP_091113823.1 or WP_091114002.1

Aminosugars metabolism
1. Phosphoacetylglucosamine mutase (ACGAMPM), EC 5.4.2.3
   N-Acetyl-D-glucosamine 6-phosphate <=> N-Acetyl-D-glucosamine 1-phosphate  (cytosol)
   Genes: WP_091109639.1

Carbohydrate Metabolism
1. Acetolactate decarboxylase (ACLDC), EC 4.1.1.5
   (S)-2-Acetolactate + H+ => CO2 + R Acetoin  (cytosol)

Nucleotides
1. Adenylate kinase (d form) (ADKd)
   DAMP + DATP <=> 2 DADP  (cytosol)
   Genes: WP_091109689.1
2. Sulfate adenylyltransferase (SADT), EC 2.7.7.4
   ATP + H+ + Sulfate => Adenosine 5'-phosphosulfate + Diphosphate  (cytosol)
   Genes: WP_091116152.1 and WP_091116153.1

Purine synthesis
1. Adenosine kinase (ADNK3)
   Adenosine + GTP => AMP + GDP + H+  (cytosol)
   Genes: WP_091110535.1
2. Adenosine kinase (ADNK4)
   Adenosine + DGTP => AMP + DGDP + H+  (cytosol)
   Genes: WP_091110535.1

Transport of unknown mechanism
1. Acetamide transport, extracellular (ADtr)
   Acetamide [extracellular space] <=> Acetamide [cytosol]

IMP Biosynthesis
1. Phosphoribosylaminoimidazole carboxylase (AIRCr), EC 4.1.1.21
   5-amino-1-(5-phospho-D-ribosyl)imidazole + CO2 <=> 5-amino-1-(5-phospho-D-ribosyl)imidazole-4-carboxylate + H+  (cytosol)
   Genes: (WP_091109412.1 and WP_091109413.1) or (WP_091109413.1 and WP_091115240.1)

Ubiquinone Biosynthesis
1. S-adenosylmethione:2-demthylmenaquinone methyltransferase (menaquinone 8) (AMMQT8)
   2-Demethylmenaquinone 8 + S-Adenosyl-L-methionine + H+ => S-Adenosyl-L-homocysteine + Menaquinol 8  (cytosol)
   Genes: WP_091113405.1

Glycine, serine and threonine metabolism
1. Betaine-aldehyde dehydrogenase (BETALDHx), EC 1.2.1.8
   Betaine aldehyde + H2O + NAD+ => Glycine betaine + 2 H+ + NADH  (cytosol)
   Genes: WP_091111348.1
2. Glycine-cleavage complex (GCCa), EC 1.4.4.2
   Glycine + H+ + Lipoylprotein => CO2 + S Aminomethyldihydrolipoylprotein  (cytosol)
   Genes: WP_091114257.1

Alternate Carbon and Nitrogen source, Amines and Polyamines Metabolism
1. Betaine-aldehyde dehydrogenase (BETALDHy), EC 1.2.1.8
   Betaine aldehyde + H2O + NADP+ => Glycine betaine + 2 H+ + NADPH  (cytosol)
   Genes: WP_091111348.1

Coenzymes and prosthetic groups
1. Biotin synthase (BTS_1), EC 2.8.1.6
   Dethiobiotin + 2 Sulfur => Biotin + H+ + Hydrogen sulfide  (cytosol)
   Genes: WP_091110324.1

Cellulose Metabolism
1. Celluase (CELASE2)
   2 H2O + Cellulose (n=6 repeating units) => 3 Cellobiose  (cytosol)

cyanophycin metabolism
1. Cyanophycinase (CYPHYC)
   2 H2O + Cyanophycin (multi-Larginyl-poli [L--aspartic acid]) polimer (n+2) => L-Arginine + L-Aspartate + Cyanophycin (multi-Larginyl-poli [L--aspartic acid]) polimer (n)  (cytosol)
   Genes: WP_091114639.1
2. Cyanophycin sinthetase (CYPHYS)
   L-Arginine + L-Aspartate + 2 ATP + Cyanophycin (multi-Larginyl-poli [L--aspartic acid]) polimer (n) => 2 ADP + 2 H+ + 2 Phosphate + Cyanophycin (multi-Larginyl-poli [L--aspartic acid]) polimer (n+2)  (cytosol)
   Genes: WP_091114381.1

Pyrimidine metabolism
1. DCMP deaminase (DCMPDA), EC 3.5.4.12
   DCMP + H+ + H2O <=> DUMP + Ammonium  (cytosol)
2. DCTP deaminase (DCTPD2), EC 3.5.4.13
   CTP + H+ + H2O => Ammonium + UTP  (cytosol)
   Genes: WP_091116803.1

UTP/CTP de novo Synthesis
1. DHORD3, EC 1.3.3.1
   (S)-Dihydroorotate + Menaquinone 6 <=> Orotate + Menaquinol 6  (cytosol)
   Genes: WP_091114869.1

Phenylacetyl-CoA pathway
1. 1,2-Dihydroxy-1,2-dihydrophenylacetyl-CoA Hydratase/Isomerase/Ketothiolase complex (DHPACCOAHIT)
   CoA + 2 H2O + 1,2-Dihydroxy-1,2-dihydrophenylacetyl-CoA => (3S)-3-Hydroxyadipyl-CoA + Acetyl-CoA + H+ + H2  (cytosol)
   Genes: (WP_091112055.1 and WP_091113968.1 and WP_091115826.1) or (WP_091113823.1 and WP_091113968.1 and WP_091115826.1)

Riboflavin metabolism
1. GTP cyclohydrolase II (GTPCII)
   GTP + 3 H2O => Formate + 2 H+ + Diphosphate + 2 5 Diamino 6 hydroxy 4 5 phosphoribosylamino pyrimidine  (cytosol)
   Genes: WP_091114904.1
2. Diaminohydroxyphosphoribosylaminopyrimidine deaminase (DHPPDA)
   H+ + H2O + 2 5 Diamino 6 hydroxy 4 5 phosphoribosylamino pyrimidine => 5-Amino-6-(5'-phosphoribosylamino)uracil + Ammonium  (cytosol)
   Genes: WP_091114964.1

Fatty acid synthesis
1. Fatty acid biosynthesis (n-C20:0) (FASC200ACP)
   3 H+ + Malonyl-[acyl-carrier protein] + 2 NADPH + Octadecanoyl-ACP (n-C18:0ACP) => Acyl carrier protein + CO2 + H2O + 2 NADP+ + Eicosanoyl-ACP (n-C20:0)  (cytosol)

Fructose and mannose metabolism
1. D Fructose 1 phosphate D glyceraldehyde 3 phosphate lyase (FBA2), EC 4.1.2.13
   D-Fructose 1-phosphate <=> Dihydroxyacetone phosphate + D-Glyceraldehyde  (cytosol)
   Genes: WP_091113107.1

Methane metabolism
1. Formate dehydrogenase (FDH), EC 1.2.1.2
   Formate + NAD+ => CO2 + NADH  (cytosol)
   Genes: WP_091113580.1 and WP_091114275.1

Wood Ljungadhl Pathway
1. Formate Dehydrogenase(Ferredoxin dependent) (FDH7)
   CO2 + H+ + Ferredoxin (reduced form 4:2) => Formate + Ferredoxin (oxidized form 4:2)  (cytosol)
   Genes: WP_091110500.1 or WP_091114966.1

Respiratory chain
1. FRDO, EC 1.18.1.2
   NADP+ + Reduced ferredoxin <=> H+ + NADPH + Oxidized ferredoxin  (cytosol)
   Genes: WP_091113364.1 and WP_091113584.1

One carbon pool by folate
1. Glycine cleavage complex (GCCb), EC 2.1.2.10
   5,6,7,8-Tetrahydrofolate + S Aminomethyldihydrolipoylprotein => 5,10-Methylenetetrahydrofolate + Ammonium + Dihydrolipolprotein  (cytosol)
   Genes: WP_091111752.1 or WP_091114418.1

Glucan Metabolism
1. Glucan hydrolysis by beta-1,4- and beta-1,3 glucosidase (GLS)
   3 H2O + Beta-1,3/1,4-glucan (Barley, n=4, Glc beta1->3,4 Glc) => 4 D-Glucose  (cytosol)
   Genes: WP_091110705.1 or WP_091117572.1
2. Glucan hydrolysis by beta-1,4- and beta-1,3 glucosidase (GLS2)
   5 H2O + Beta-1,3/1,4-glucan (Barley, n=6, Glc beta1->3,4 Glc) => 6 D-Glucose  (cytosol)
   Genes: WP_091110705.1 or WP_091117572.1

Glutathione metabolism
1. Glutathione peridoxase (GTHPi), EC 1.11.1.9
   2 Reduced glutathione + Hydrogen peroxide => Oxidized glutathione + 2 H2O  (cytosol)
   Genes: WP_091112460.1 or WP_091112528.1
2. 5-Oxoproline amidohydrolase (ATP-hydrolysing) (ir) (OPAH), EC 3.5.2.9
   ATP + 2 H2O + 5-Oxoproline => ADP + L-Glutamate + H+ + Phosphate  (cytosol)
   Genes: WP_091115047.1 or WP_091115049.1

Terpenoid backbone biosynthesis
1. Hydroxymethylglutaryl-CoA lyase (HMGL), EC 4.1.3.4
   Hydroxymethylglutaryl CoA => Acetoacetate + Acetyl-CoA  (cytosol)
   Genes: WP_091112541.1

Laminarine Metabolism
1. Laminaribiase (LMN2)
   H2O + Laminaribiose => 2 D-Glucose  (cytosol)
   Genes: WP_091110705.1 or WP_091117572.1

Inositol phosphate metabolism
1. Myo Inositol 1 phosphate synthase (MI1PS), EC 5.5.1.4
   D-Glucose 6-phosphate => 1D-myo-Inositol 1-phosphate  (cytosol)
   Genes: WP_091112311.1

1 2 Propanediol Catabolism
1. Methylmalonate-semialdehyde dehydrogenase (propanol) (MMSAD2), EC 1.2.1.87
   CoA + NAD+ + Propanal <=> H+ + NADH + Propanoyl-CoA  (cytosol)
   Genes: WP_091117639.1

Inositol Metabolism
1. Methylmalonate-semialdehyde dehydrogenase (malonic semialdehyde) (MMSAD3), EC 1.2.1.27
   CoA + Malonate semialdehyde + NAD+ => Acetyl-CoA + CO2 + NADH  (cytosol)
   Genes: WP_091117639.1

Sugar Metabolism
1. MOTS
   Maltoheptaose => Maltooligosyltrehalose  (cytosol)
   Genes: WP_091114345.1
2. MOTH
   H2O + Maltooligosyltrehalose => Maltopentaose + Trehalose  (cytosol)
   Genes: WP_091114347.1

NAD Metabolism
1. Nicotinate-mononucleotide adenylyltransferase (NADS2), EC 6.3.5.1
   ATP + Deamino-NAD+ + L-Glutamine + H2O => AMP + L-Glutamate + H+ + NAD+ + Diphosphate  (cytosol)
   Genes: WP_091116535.1
2. Purine nucleoside phosphorylase (PNP), EC 2.4.2.1
   Phosphate + N Ribosylnicotinamide C11H15N2O5 <=> H+ + Nicotinamide + Alpha-D-Ribose 1-phosphate  (cytosol)
   Genes: WP_091115037.1

Nicotinate and nicotinamide metabolism
1. NAPRTase (NAPRT), EC 2.4.2.11
   H+ + Nicotinate + 5-Phospho-alpha-D-ribose 1-diphosphate => Nicotinate D-ribonucleotide + Diphosphate  (cytosol)
   Genes: WP_091117193.1

Channel-type facilitator
1. Nitrite transport, extracellular (NARK)
   Nitrite [cytosol] => Nitrite [extracellular space]
   Genes: WP_091111226.1

Purine metabolism
1. Nucleoside diphosphate kinase  ATPIDP (NDPK9), EC 2.7.4.6
   ATP + IDP => ADP + ITP  (cytosol)
   Genes: WP_091110169.1

Other
1. Ammomnium proton dissociation (NH3c)
   H+ + Ammonia <=> Ammonium  (cytosol)
   Genes: none (spontaneous)

Biomass and maintenance functions
1. Nucleoside-triphosphatase (ATP) (NTP1), EC 3.6.4.9
   ATP + H2O => ADP + H+ + Phosphate  (cytosol)
   Genes: WP_091111390.1 or WP_091114662.1 or WP_091117619.1
2. ATP maintenance requirement (ATPM), EC 3.6.1.15, 3.6.1.3, 3.6.1.5
   ATP + H2O => ADP + H+ + Phosphate  (cytosol)
   Genes: none (spontaneous)

Folate biosynthesis
1. PABB, EC 2.6.1.85
   Chorismate + Ammonium => 4-amino-4-deoxychorismate + H2O  (cytosol)
   Genes: WP_091111148.1

Gluconeogenesis
1. Pyruvate dehydrogenase (lipoamide) (PDHa), EC 1.2.4.1
   H+ + Pyruvate + Lipoamide => CO2 + S-Acetyldihydrolipoamide  (cytosol)
   Genes: WP_091110124.1 or (WP_091111122.1 and WP_091111124.1)
2. Pyruvate dehydrogenase (dihydrolipoamide) reversible (PDHbr), EC 2.3.1.12
   CoA + S-Acetyldihydrolipoamide <=> Acetyl-CoA + Dihydrolipoamide  (cytosol)
   Genes: WP_091113222.1

Phenylalanine metabolism
1. Phenylacetyl-CoA oxygenase/reductase (PHACOAOR)
   H2 + O2 + Phenylacetyl-CoA => 1,2-Dihydroxy-1,2-dihydrophenylacetyl-CoA  (cytosol)
   Genes: WP_091117558.1 and WP_091117559.1 and WP_091117561.1 and WP_091117562.1 and WP_091117594.1

Respiration
1. Polyphosphate kinase (PPK2r)
   ATP + Diphosphate => ADP + Inorganic triphosphate  (cytosol)
   Genes: WP_091116235.1 or WP_091117162.1
2. Polyphosphate kinase (PPKr)
   ATP + Phosphate => ADP + Diphosphate  (cytosol)
   Genes: WP_091117162.1

CoA Biosynthesis
1. 4'-Phosphopantothenate:L-cysteine ligase (PPNCL3), EC 6.3.2.5
   D-4'-Phosphopantothenate + ATP + L-Cysteine => N-((R)-4-Phosphopantothenoyl)-L-cysteine + AMP + H+ + Diphosphate  (cytosol)
   Genes: WP_091114962.1

Vitamin B6 metabolism
1. Pyridoxine oxidase (PYDXNO), EC 1.4.3.5
   O2 + Pyridoxine => Hydrogen peroxide + Pyridoxal  (cytosol)
   Genes: WP_091113230.1

Pyridoxine Metabolism
1. Pyridoxal oxidase (PYDXO), EC 1.4.3.5
   2 Hydrogen peroxide + Pyridoxamine => 2 H2O + Ammonium + 0.5 O2 + Pyridoxal  (cytosol)
   Genes: WP_091113230.1

Cofactor Metabolism
1. SHCHCS
   Isochorismate + Succinic semialdehyde => 2-Succinyl-6-hydroxy-2,4-cyclohexadiene-1-carboxylate + Pyruvate  (cytosol)
   Genes: WP_091113423.1
2. SHCHF2
   Fe2+ + Sirohydrochlorin 2 => 2 H+ + Siroheme  (cytosol)
   Genes: WP_091114440.1

Oxidoreduction of electron transfer metabolites
1. Succinyl-coA reductase (NADPH) (SSCOARy), EC 1.2.1.76
   H+ + NADPH + Succinyl-CoA <=> CoA + NADP+ + Succinic semialdehyde  (cytosol)
   Genes: WP_091113077.1

Lipopolysaccharide biosynthesis
1. DTDP-4-dehydrorhamnose reductase (TDPDRRr), EC 1.1.1.133
   DTDP-L-rhamnose + NADP+ <=> DTDP-4-dehydro-6-deoxy-L-mannose + H+ + NADPH  (cytosol)
   Genes: WP_091116278.1

Cofactor and Prosthetic Group Metabolism
1. Hydrogen peroxide reductase (thioredoxin) (THIORDXi), EC 1.11.1.16
   Hydrogen peroxide + Reduced thioredoxin => 2 H2O + Oxidized thioredoxin  (cytosol)
   Genes: WP_091112528.1 or (WP_091112336.1 and WP_091115496.1) or (WP_091113665.1 and WP_091115496.1)

Tryptophan metabolism
1. Tryptophan transaminase (TRPTA), EC 2.6.1.27
   2-Oxoglutarate + L-Tryptophan <=> L-Glutamate + Indolepyruvate  (cytosol)
   Genes: WP_091110166.1

Xylan Metabolism
1. Exo-xylosidase (XYLOS2)
   2 H2O + Xylotriose <=> 3 D-Xylose  (cytosol)
   Genes: WP_091110705.1 or WP_091117572.1
2. Exo-xylosidase (XYLOS3)
   H2O + Xylobiose <=> 2 D-Xylose  (cytosol)
   Genes: WP_091110705.1 or WP_091117572.1